NADH dehydrogenase in Ectobacillus JY-23

Genome GCF_023022965.1 (Bacilli); 11 of 15 orthologous groups present.

- NuoB, NADH:ubiquinone oxidoreductase 20 kD subunit (chain B) or related Fe-S oxidoreductase (COG0377; EC 7.1.1.2): MUG87_RS11540 (WP_124564085.1, 172 aa)
  a ubiquinone + NADH + 5 H(+)(in) = a ubiquinol + NAD(+) + 4 H(+)(out)
- NuoD, NADH:ubiquinone oxidoreductase 49 kD subunit (chain D) (COG0649; EC 7.1.1.2): MUG87_RS11530 (WP_247082241.1, 366 aa)
  a ubiquinone + NADH + 5 H(+)(in) = a ubiquinol + NAD(+) + 4 H(+)(out)
- NuoK, NADH:ubiquinone oxidoreductase subunit 11 or 4L (chain K) (COG0713; EC 7.1.1.2): MUG87_RS11510 (WP_247082232.1, 104 aa)
  a ubiquinone + NADH + 5 H(+)(in) = a ubiquinol + NAD(+) + 4 H(+)(out)
- NuoA, NADH:ubiquinone oxidoreductase subunit 3 (chain A) (COG0838; EC 7.1.1.2): MUG87_RS11545 (WP_247082244.1, 122 aa)
  a ubiquinone + NADH + 5 H(+)(in) = a ubiquinol + NAD(+) + 4 H(+)(out)
- NuoJ, NADH:ubiquinone oxidoreductase subunit 6 (chain J) (COG0839; EC 7.1.1.2): MUG87_RS11515 (WP_247082234.1, 169 aa)
  a ubiquinone + NADH + 5 H(+)(in) = a ubiquinol + NAD(+) + 4 H(+)(out)
- NuoC, NADH:ubiquinone oxidoreductase 27 kD subunit (chain C) (COG0852; EC 7.1.1.2): MUG87_RS11535 (WP_247082242.1, 456 aa)
  a ubiquinone + NADH + 5 H(+)(in) = a ubiquinol + NAD(+) + 4 H(+)(out)
- NuoH, NADH:ubiquinone oxidoreductase subunit 1 (chain H) (COG1005; EC 7.1.1.2): MUG87_RS11525 (WP_247082240.1, 333 aa)
  a ubiquinone + NADH + 5 H(+)(in) = a ubiquinol + NAD(+) + 4 H(+)(out)
- NuoN, NADH:ubiquinone oxidoreductase subunit 2 (chain N) (COG1007; EC 7.1.1.2): MUG87_RS11495 (WP_281503701.1, 497 aa)
  a ubiquinone + NADH + 5 H(+)(in) = a ubiquinol + NAD(+) + 4 H(+)(out)
- NuoM, NADH:ubiquinone oxidoreductase subunit 4 (chain M) (COG1008; EC 7.1.1.2): MUG87_RS11500 (WP_247082230.1, 487 aa)
  a ubiquinone + NADH + 5 H(+)(in) = a ubiquinol + NAD(+) + 4 H(+)(out)
- NuoL, Membrane H+-translocase/NADH:ubiquinone oxidoreductase subunit 5 (chain L)/Multisubunit Na+/H+ antiporter, MnhA subunit (COG1009; EC 7.1.1.2): MUG87_RS11505 (WP_247087662.1, 607 aa)
  a ubiquinone + NADH + 5 H(+)(in) = a ubiquinol + NAD(+) + 4 H(+)(out)
- NuoI, Formate hydrogenlyase subunit 6/NADH:ubiquinone oxidoreductase 23 kD subunit (chain I) (COG1143; EC 7.1.1.2): MUG87_RS11520 (WP_247082236.1, 139 aa)
  a ubiquinone + NADH + 5 H(+)(in) = a ubiquinol + NAD(+) + 4 H(+)(out)
Not found in this genome: NuoG (COG1034), NuoF (COG1894), NuoE (COG1905), NDUFA12 (COG3761)
